Sphingolipid metabolism in Scaptodrosophila lebanonensis

Class: Lipid metabolism. Proteins placed by automatic annotation (unreviewed entries).

Member. Genes: LOC115629342 (A0A6J2TYP7)
  sphinganine + octadecanoyl-CoA = N-(octadecanoyl)-sphinganine + CoA + H(+) [RHEA:36547]
Member. Genes: LOC115624607 (A0A6J2TJM9)
  N-(9Z-octadecenoyl)-sphing-4-enine + UDP-alpha-D-xylose = beta-D-xylosyl-(1<->1')-N-(9Z-octadecenoyl)-sphing-4-enine + UDP + H(+) [RHEA:70247]
  UDP-alpha-D-xylose + an N-acylsphing-4-enine = a beta-D-xylosyl-(1<->1')-N-acylsphing-4-enine + UDP + H(+) [RHEA:70243]
